A KEGG organism pathway
Organism: Amycolatopsis sp. YIM 10 (Prokaryotes > Bacteria > Actinomycetota > Amycolatopsis)
Projected from a reference pathway through KEGG orthologs, so not all of it need apply to this organism.

[Reaction sequence 1]
1) Propanoyl-CoA => (S)-Methylmalonyl-CoA. ATP + Propanoyl-CoA + HCO3- <=> ADP + Orthophosphate + (S)-Methylmalonyl-CoA (R01859, EC 6.4.1.3). Catalysed by propionyl-CoA carboxylase beta subunit: accD6 (YIM_42695); acetyl-CoA/propionyl-CoA/long-chain acyl-CoA carboxylase, biotin carboxylase, biotin carboxyl carrier protein: accC2 (YIM_42995); acetyl-CoA/propionyl-CoA carboxylase carboxyl transferase subunit: accD4 (YIM_40295), accD2 (YIM_18740); propionyl-CoA/long-chain acyl-CoA carboxylase carboxyl transferase subunit: accD7 (YIM_42900); acyl-CoA carboxylase epsilon subunit: YIM_42905, YIM_40755.
2) (S)-Methylmalonyl-CoA <=> (R)-Methylmalonyl-CoA. (R)-Methylmalonyl-CoA <=> (S)-Methylmalonyl-CoA (R02765, EC 5.1.99.1). Catalysed by methylmalonyl-CoA/ethylmalonyl-CoA epimerase: YIM_09035.
3) (R)-Methylmalonyl-CoA <=> Succinyl-CoA (R00833, EC 5.4.99.2). Catalysed by methylmalonyl-CoA mutase: mutB (YIM_43075), mutA (YIM_43080).

[Further reactions]
- Propanoyl-CoA <=> Propenoyl-CoA. Propanoyl-CoA + Oxygen <=> Propenoyl-CoA + Hydrogen peroxide (R12356, EC 1.3.3.6). Catalysed by acyl-CoA oxidase: mmgC2 (YIM_05110).
- Propenoyl-CoA <=> 3-Hydroxypropionyl-CoA. 3-Hydroxypropionyl-CoA <=> Propenoyl-CoA + H2O (R03045, EC 4.2.1.17). Catalysed by enoyl-CoA hydratase: YIM_44980, YIM_09170; 3-hydroxyacyl-CoA dehydrogenase / enoyl-CoA hydratase / 3-hydroxybutyryl-CoA epimerase: fadJ1 (YIM_05920).
- 3-Oxopropanoate => Acetyl-CoA. 3-Oxopropanoate + CoA + NAD+ <=> Acetyl-CoA + CO2 + NADH + H+ (R00705, EC 1.2.1.18, 1.2.1.27). Catalysed by malonate-semialdehyde dehydrogenase (acetylating) / methylmalonate-semialdehyde dehydrogenase: mmsA2 (YIM_38230), mmsA1 (YIM_16870).
- 3-Oxopropanoate => Acetyl-CoA. 3-Oxopropanoate + CoA + NADP+ <=> Acetyl-CoA + CO2 + NADPH + H+ (R00706, EC 1.2.1.18). Catalysed by malonate-semialdehyde dehydrogenase (acetylating) / methylmalonate-semialdehyde dehydrogenase: mmsA2, mmsA1.
- Propanoyl-CoA <=> Propionyladenylate. Propionyladenylate + CoA <=> AMP + Propanoyl-CoA (R00926, EC 6.2.1.1, 6.2.1.17). Catalysed by acetyl-CoA synthetase: acsA2 (YIM_02300), acsA4 (YIM_22955), acsA5 (YIM_27790), acsA6 (YIM_32790); propionyl-CoA synthetase: acsA3 (YIM_04585).
- Propionyladenylate <=> Propanoate. ATP + Propanoate <=> Diphosphate + Propionyladenylate (R01354, EC 6.2.1.1, 6.2.1.17). Catalysed by acetyl-CoA synthetase: acsA2, acsA4, acsA5, acsA6; propionyl-CoA synthetase: acsA3.
- Propanoate <=> Propanoyl-CoA. ATP + Propanoate + CoA <=> ADP + Orthophosphate + Propanoyl-CoA (R00920, EC 6.2.1.13). Catalysed by acetate---CoA ligase (ADP-forming): YIM_01380, YIM_23465.
- Thiamin diphosphate + 2-Oxobutanoate => 2-(alpha-Hydroxypropyl)thiamine diphosphate. 2-Oxobutanoate + Thiamin diphosphate <=> 2-(alpha-Hydroxypropyl)thiamine diphosphate + CO2 (R10996, EC 1.2.4.4). Catalysed by 2-oxoisovalerate dehydrogenase E1 component subunit alpha: bkdA1 (YIM_35415), bkdA2 (YIM_47235); 2-oxoisovalerate dehydrogenase E1 component subunit beta: bkdB1 (YIM_35410), bkdB2 (YIM_47240).
- 2-(alpha-Hydroxypropyl)thiamine diphosphate + Enzyme N6-(lipoyl)lysine <=> Enzyme N6-(S-propyldihydrolipoyl)lysine + Thiamin diphosphate (R10997, EC 1.2.4.4). Catalysed by 2-oxoisovalerate dehydrogenase E1 component subunit alpha: bkdA1, bkdA2; 2-oxoisovalerate dehydrogenase E1 component subunit beta: bkdB1, bkdB2.
- Enzyme N6-(S-propyldihydrolipoyl)lysine => Enzyme N6-(dihydrolipoyl)lysine + Propanoyl-CoA. Propanoyl-CoA + Enzyme N6-(dihydrolipoyl)lysine <=> CoA + Enzyme N6-(S-propyldihydrolipoyl)lysine (R10998, EC 2.3.1.168). Catalysed by 2-oxoisovalerate dehydrogenase E2 component (dihydrolipoyl transacylase): bkdC (YIM_35405), pdhC3 (YIM_47245).
- Enzyme N6-(dihydrolipoyl)lysine => Enzyme N6-(lipoyl)lysine. Enzyme N6-(dihydrolipoyl)lysine + NAD+ <=> Enzyme N6-(lipoyl)lysine + NADH + H+ (R07618, EC 1.8.1.4). Catalysed by dihydrolipoyl dehydrogenase: lpdC (YIM_10820), pdhD (YIM_12220).
- Propanoate <=> Propanoyl phosphate. ATP + Propanoate <=> ADP + Propanoyl phosphate (R01353, EC 2.7.2.1). Catalysed by acetate kinase: ackA1 (YIM_14860), ackA2 (YIM_22255).
- beta-Alanine <=> 3-Oxopropanoate. beta-Alanine + 2-Oxoglutarate <=> 3-Oxopropanoate + L-Glutamate (R00908, EC 2.6.1.19). Catalysed by 4-aminobutyrate aminotransferase: davT1 (YIM_05970), argD2 (YIM_38235); 4-aminobutyrate aminotransferase / (S)-3-amino-2-methylpropionate transaminase / 5-aminovalerate transaminase: davT2 (YIM_41785), gabT1 (YIM_16720).
- Acetyl-CoA => Malonyl-CoA. ATP + Acetyl-CoA + HCO3- <=> ADP + Orthophosphate + Malonyl-CoA (R00742, EC 6.4.1.2). Catalysed by acetyl-CoA carboxylase, biotin carboxylase subunit: accC1 (YIM_26835); acetyl-CoA carboxylase biotin carboxyl carrier protein: accB (YIM_26840), YIM_05635; acetyl-CoA/propionyl-CoA/long-chain acyl-CoA carboxylase, biotin carboxylase, biotin carboxyl carrier protein: accC2; acetyl-CoA/propionyl-CoA carboxylase carboxyl transferase subunit: accD4, accD2.
- (S)-Methylmalonate semialdehyde => Propanoyl-CoA. (S)-Methylmalonate semialdehyde + CoA + NAD+ <=> Propanoyl-CoA + CO2 + NADH + H+ (R00935, EC 1.2.1.27). Catalysed by malonate-semialdehyde dehydrogenase (acetylating) / methylmalonate-semialdehyde dehydrogenase: mmsA2, mmsA1.
- Succinate <=> Succinyl-CoA. ATP + Succinate + CoA <=> ADP + Orthophosphate + Succinyl-CoA (R00405, EC 6.2.1.5). Catalysed by succinyl-CoA synthetase alpha subunit: sucD2 (YIM_43615), sucD1 (YIM_19000); succinyl-CoA synthetase beta subunit: sucC2 (YIM_43620), sucC1 (YIM_18995).

[Compounds on the reference map, across all species]
Acetyl-CoA; Succinate; Thiamin diphosphate; Malonyl-CoA; Succinyl-CoA; beta-Alanine; Propanoyl-CoA; 2-Oxobutanoate; Glycerone phosphate; Propanoate; (S)-Lactate; 3-Oxopropanoate; (S)-Lactaldehyde; Propanal; Acrylic acid; Methylglyoxal; Propane-1,2-diol; (S)-Methylmalonyl-CoA; Propynoate; Lactoyl-CoA; Propenoyl-CoA; 3-Hydroxypropanoate; (R)-Methylmalonyl-CoA; Methylmalonate; 2-Methylcitrate; beta-Alanyl-CoA; Propanoyl phosphate; (Z)-But-2-ene-1,2,3-tricarboxylate; (2S,3R)-3-Hydroxybutane-1,2,3-tricarboxylate; Hydroxyacetone; 3-Hydroxypropionyl-CoA; Propane-1-ol; Propionyladenylate; 2-Hydroxybutanoic acid; 3-Oxopropionyl-CoA; (S)-Methylmalonate semialdehyde; Enzyme N6-(lipoyl)lysine; Enzyme N6-(dihydrolipoyl)lysine; 2-(alpha-Hydroxypropyl)thiamine diphosphate; Enzyme N6-(S-propyldihydrolipoyl)lysine; 2-Methyl-trans-aconitate

The pathway described above: Propanoate metabolism - Amycolatopsis sp. YIM 10
KEGG pathway amyy00640
Class: Metabolism > Carbohydrate metabolism

[Modules complete in this genome]
- Propanoyl-CoA metabolism, propanoyl-CoA => succinyl-CoA (M00741)

[Related pathways]
- Glycolysis / Gluconeogenesis; Citrate cycle (TCA cycle); Glycine, serine and threonine metabolism; Cysteine and methionine metabolism; Valine, leucine and isoleucine degradation; beta-Alanine metabolism; Pyruvate metabolism; C5-Branched dibasic acid metabolism; Pantothenate and CoA biosynthesis
